A KEGG organism pathway
Organism: Rhodopseudomonas boonkerdii (Prokaryotes > Bacteria > Alphaproteobacteria > Rhodopseudomonas)
Projected from a reference pathway through KEGG orthologs, so not all of it need apply to this organism.

[Reaction sequence 1]
1) Acetyl-CoA + Oxaloacetate <=> Citrate. Citrate + CoA <=> Acetyl-CoA + H2O + Oxaloacetate (R00351, EC 2.3.3.1). Catalysed by citrate synthase: gltA (E0H22_12905).
2) Citrate <=> Isocitrate. Citrate <=> cis-Aconitate + H2O (R01325, EC 4.2.1.3). Catalysed by aconitate hydratase: acnA (E0H22_00805). Then: Isocitrate <=> cis-Aconitate + H2O (R01900, EC 4.2.1.3). Catalysed by aconitate hydratase: acnA. Alternatively: Citrate <=> Isocitrate (R01324, EC 4.2.1.3). Catalysed by aconitate hydratase: acnA.
3) Isocitrate => 2-Oxoglutarate. Isocitrate + NADP+ <=> Oxalosuccinate + NADPH + H+ (R01899, EC 1.1.1.42). Catalysed by isocitrate dehydrogenase: E0H22_09940. Then: Oxalosuccinate <=> 2-Oxoglutarate + CO2 (R00268, EC 1.1.1.42). Catalysed by isocitrate dehydrogenase: E0H22_09940. Alternatively: Isocitrate + NADP+ <=> 2-Oxoglutarate + CO2 + NADPH + H+ (R00267, EC 1.1.1.42). Catalysed by isocitrate dehydrogenase: E0H22_09940.
4) 2-Oxoglutarate + Enzyme N6-(lipoyl)lysine => [Dihydrolipoyllysine-residue succinyltransferase] S-succinyldihydrolipoyllysine. 2-Oxoglutarate + Thiamin diphosphate <=> 3-Carboxy-1-hydroxypropyl-ThPP + CO2 (R00621, EC 1.2.4.2). Catalysed by 2-oxoglutarate dehydrogenase E1 component: E0H22_00905. Then: 3-Carboxy-1-hydroxypropyl-ThPP + Enzyme N6-(lipoyl)lysine <=> [Dihydrolipoyllysine-residue succinyltransferase] S-succinyldihydrolipoyllysine + Thiamin diphosphate (R03316, EC 1.2.4.2). Catalysed by 2-oxoglutarate dehydrogenase E1 component: E0H22_00905. Alternatively: 2-Oxoglutarate + Enzyme N6-(lipoyl)lysine <=> [Dihydrolipoyllysine-residue succinyltransferase] S-succinyldihydrolipoyllysine + CO2 (R01700, EC 1.2.4.2). Catalysed by 2-oxoglutarate dehydrogenase E1 component: E0H22_00905.
5) [Dihydrolipoyllysine-residue succinyltransferase] S-succinyldihydrolipoyllysine <=> Succinyl-CoA + Enzyme N6-(dihydrolipoyl)lysine. Succinyl-CoA + Enzyme N6-(dihydrolipoyl)lysine <=> CoA + [Dihydrolipoyllysine-residue succinyltransferase] S-succinyldihydrolipoyllysine (R02570, EC 2.3.1.61). Catalysed by 2-oxoglutarate dehydrogenase E2 component (dihydrolipoamide succinyltransferase): odhB (E0H22_00910).
6) Enzyme N6-(dihydrolipoyl)lysine <=> Enzyme N6-(lipoyl)lysine. Enzyme N6-(dihydrolipoyl)lysine + NAD+ <=> Enzyme N6-(lipoyl)lysine + NADH + H+ (R07618, EC 1.8.1.4). Catalysed by dihydrolipoyl dehydrogenase: E0H22_00920, lpdA (E0H22_13115).
7) Succinyl-CoA <=> Succinate. ATP + Succinate + CoA <=> ADP + Orthophosphate + Succinyl-CoA (R00405, EC 6.2.1.5). Catalysed by succinyl-CoA synthetase alpha subunit: sucD (E0H22_00865); succinyl-CoA synthetase beta subunit: E0H22_00860.
8) Succinate <=> Fumarate. Quinone + Succinate <=> Hydroquinone + Fumarate (R02164, EC 1.3.5.1). Catalysed by succinate dehydrogenase flavoprotein subunit: E0H22_00585; succinate dehydrogenase iron-sulfur subunit: E0H22_00580; succinate dehydrogenase cytochrome b subunit: sdhC (E0H22_00595); succinate dehydrogenase membrane anchor subunit: sdhD (E0H22_00590).
9) Fumarate <=> (S)-Malate. (S)-Malate <=> Fumarate + H2O (R01082, EC 4.2.1.2). Catalysed by fumarate hydratase, class I: E0H22_18305; fumarate hydratase, class II: fumC (E0H22_08880), E0H22_13275.
10) (S)-Malate <=> Oxaloacetate. (S)-Malate + NAD+ <=> Oxaloacetate + NADH + H+ (R00342, EC 1.1.1.37). Catalysed by malate dehydrogenase: mdh (E0H22_00855).

[Reaction sequence 2]
1) Pyruvate + Thiamin diphosphate => 2-(alpha-Hydroxyethyl)thiamine diphosphate. Pyruvate + Thiamin diphosphate <=> 2-(alpha-Hydroxyethyl)thiamine diphosphate + CO2 (R00014, EC 1.2.4.1). Catalysed by pyruvate dehydrogenase E1 component subunit alpha: pdhA (E0H22_24255), pdhA (E0H22_13095); pyruvate dehydrogenase E1 component subunit beta: E0H22_13100; pyruvate dehydrogenase E1 component: E0H22_18640.
2) 2-(alpha-Hydroxyethyl)thiamine diphosphate + Enzyme N6-(lipoyl)lysine <=> [Dihydrolipoyllysine-residue acetyltransferase] S-acetyldihydrolipoyllysine + Thiamin diphosphate (R03270, EC 1.2.4.1). Catalysed by pyruvate dehydrogenase E1 component subunit alpha: pdhA; pyruvate dehydrogenase E1 component subunit beta: E0H22_13100; pyruvate dehydrogenase E1 component: E0H22_18640.
3) [Dihydrolipoyllysine-residue acetyltransferase] S-acetyldihydrolipoyllysine <=> Acetyl-CoA + Enzyme N6-(dihydrolipoyl)lysine. Acetyl-CoA + Enzyme N6-(dihydrolipoyl)lysine <=> CoA + [Dihydrolipoyllysine-residue acetyltransferase] S-acetyldihydrolipoyllysine (R02569, EC 2.3.1.12). Catalysed by pyruvate dehydrogenase E2 component (dihydrolipoyllysine-residue acetyltransferase): E0H22_13110.
- Alternative to steps 1-3: Pyruvate => Acetyl-CoA. Pyruvate + CoA + NAD+ <=> Acetyl-CoA + CO2 + NADH + H+ (R00209, EC 1.2.1.104). Catalysed by pyruvate dehydrogenase E1 component subunit alpha: pdhA; pyruvate dehydrogenase E1 component subunit beta: E0H22_13100; pyruvate dehydrogenase E1 component: E0H22_18640; dihydrolipoyl dehydrogenase: E0H22_00920, lpdA; pyruvate dehydrogenase E2 component (dihydrolipoyllysine-residue acetyltransferase): E0H22_13110.
4) Enzyme N6-(dihydrolipoyl)lysine <=> Enzyme N6-(lipoyl)lysine. Reaction R07618 (E0H22_00920, lpdA), as in step 6 of reaction sequence 1.

[Further reactions]
- Oxaloacetate => Phosphoenolpyruvate. ATP + Oxaloacetate <=> ADP + Phosphoenolpyruvate + CO2 (R00341, EC 4.1.1.49). Catalysed by phosphoenolpyruvate carboxykinase (ATP): E0H22_23120.

Name of this pathway: Citrate cycle (TCA cycle) - Rhodopseudomonas boonkerdii
KEGG pathway rbk00020
Class: Metabolism > Carbohydrate metabolism

[Modules complete in this genome]
- Citrate cycle, first carbon oxidation, oxaloacetate => 2-oxoglutarate (M00010)
- Citrate cycle, second carbon oxidation, 2-oxoglutarate => oxaloacetate (M00011)
- Gluconeogenesis, oxaloacetate => fructose-6P (M00003)
- Citrate cycle (TCA cycle, Krebs cycle) (M00009)
- Pyruvate oxidation, pyruvate => acetyl-CoA (M00307)
